A KEGG organism pathway
Organism: Terrabacter sp. C0L_2 (Prokaryotes > Bacteria > Actinomycetota > Terrabacter)
Genes are placed on KEGG's reference pathway by orthology. The organism may not use every step.

Reactions
Benzoyl phosphate => Benzoate. Benzoyl phosphate + H2O <=> Benzoate + Orthophosphate (R01421, EC 3.6.1.7). Catalysed by acylphosphatase: U5C87_19155.
Phenol => 4-Hydroxybenzoate. 4-Hydroxybenzoate <=> Phenol + CO2 (R01238, EC 4.1.1.61). Catalysed by flavin prenyltransferase: U5C87_00750.
Crotonoyl-CoA => (S)-3-Hydroxybutanoyl-CoA. (S)-3-Hydroxybutanoyl-CoA <=> Crotonoyl-CoA + H2O (R03026, EC 4.2.1.17). Catalysed by enoyl-CoA hydratase: U5C87_07170, U5C87_19705.
Thiobenzamide => Thiobenzamide S-oxide. Thiobenzamide + Oxygen + NADPH + H+ <=> Thiobenzamide S-oxide + NADP+ + H2O (R07836, EC 1.14.13.-). Catalysed by monooxygenase: U5C87_02115.
Thiobenzamide S-oxide => Thiobenzamide S,S-dioxide. Thiobenzamide S-oxide + NADPH + H+ + Oxygen <=> Thiobenzamide S,S-dioxide + NADP+ + H2O (R07837, EC 1.14.13.-). Catalysed by monooxygenase: U5C87_02115.
Benzamide => Benzoate. Benzamide + H2O <=> Benzoate + Ammonia (R05590, EC 3.5.1.4). Catalysed by amidase: U5C87_22535.

This pathway is Aminobenzoate degradation - Terrabacter sp. C0L_2.
KEGG pathway ted00627
Class: Metabolism > Xenobiotics biodegradation and metabolism
